UDP-N-acetyl-alpha-D-glucosamine biosynthesis in Bradyrhizobium frederickii

Class: Nucleotide-sugar biosynthesis. Proteins placed by automatic annotation (unreviewed entries).

Sub-pathway: UDP-N-acetyl-alpha-D-glucosamine from N-acetyl-alpha-D-glucosamine 1-phosphate
Step 1 of 1: UDP-N-acetylglucosamine diphosphorylase (EC 2.7.7.23); glucosamine-1-phosphate N-acetyltransferase (EC 2.3.1.157). Genes: glmU (E4K66_30300, A0A4Y9KTI9)
  N-acetyl-alpha-D-glucosamine 1-phosphate + UTP + H(+) = UDP-N-acetyl-alpha-D-glucosamine + diphosphate [RHEA:13509]
  alpha-D-glucosamine 1-phosphate + acetyl-CoA = N-acetyl-alpha-D-glucosamine 1-phosphate + CoA + H(+) [RHEA:13725]
